MapMan bin: Coenzyme metabolism > iron-sulfur cluster assembly machineries > cytosolic CIA system > assembly phase > DRE2 component
Species: Chondrus crispus
Database: MapMan bin assignment (Mercator4 X4, Ensembl Plants 39)
Identifier: 7.11.3.1.1
Parent bin: Coenzyme metabolism > iron-sulfur cluster assembly machineries > cytosolic CIA system > assembly phase

Genes assigned to this bin (1):
- CHC_T00010040001 (Fe-S cluster assembly protein DRE2 homolog, anamorsin, cytokine-induced anti-apoptosis inhibitor like protein)
